MapMan bin: Lipid metabolism > lipid trafficking > endoplasmic reticulum-plastid lipid transfer > phospholipid transverse translocation > ALA-ALIS flippase complex
Species: Tripterygium wilfordii
Database: MapMan bin assignment (PLAZA 5.0)
Identifier: 5.8.2.1.1
Parent bin: Lipid metabolism > lipid trafficking > endoplasmic reticulum-plastid lipid transfer > phospholipid transverse translocation
Child terms with annotated genes: Lipid metabolism > lipid trafficking > endoplasmic reticulum-plastid lipid transfer > phospholipid transverse translocation > ALA-ALIS flippase complex > P4-type ATPase component ALA (14); Lipid metabolism > lipid trafficking > endoplasmic reticulum-plastid lipid transfer > phospholipid transverse translocation > ALA-ALIS flippase complex > regulatory component ALIS (5)

Lipid metabolism > lipid trafficking > endoplasmic reticulum-plastid lipid transfer > phospholipid transverse translocation > ALA-ALIS flippase complex > P4-type ATPase component ALA (14):
- TWI09G1234
- TWI12G0751
- TWI18G0625
- TWI31G0097
- TWI31G1333
- TWI31G1494
- TWI38G0093
- TWI53G0402
- TWI59G1209
- TWI75G0944
- TWI79G0497
- TWI79G0991
- TWI79G1364
- TWI81G0074

Lipid metabolism > lipid trafficking > endoplasmic reticulum-plastid lipid transfer > phospholipid transverse translocation > ALA-ALIS flippase complex > regulatory component ALIS (5):
- TWI74G0591
- TWI73G1252
- TWI77G0655
- TWI38G0475
- TWI59G0776
